A KEGG organism pathway
Organism: Picosynechococcus sp. PCC 7002 (Prokaryotes > Bacteria > Cyanobacteriota > Picosynechococcus)
Derived from the reference map by orthology, which does not show that the pathway is active here.

[Reaction sequence 1]
1. Nitrate => Nitrite. Nitrite + H2O + 2 Oxidized ferredoxin <=> Nitrate + 2 Reduced ferredoxin (R00791, EC 1.7.7.2). Catalysed by ferredoxin-nitrate reductase: narB (SYNPCC7002_A1314).
2. Nitrite => Ammonia. Ammonia + 2 H2O + 6 Oxidized ferredoxin <=> Nitrite + 6 Reduced ferredoxin + 6 H+ (R00790, EC 1.7.7.1). Catalysed by ferredoxin-nitrite reductase: nirA (SYNPCC7002_A1827).

[Further reactions]
  Ammonia => L-Glutamine. ATP + L-Glutamate + Ammonia <=> ADP + Orthophosphate + L-Glutamine (R00253, EC 6.3.1.2). Catalysed by glutamine synthetase: glnN (SYNPCC7002_A0246), glnA (SYNPCC7002_A1630).
  L-Glutamine => L-Glutamate. 2 L-Glutamate + 2 Oxidized ferredoxin <=> L-Glutamine + 2-Oxoglutarate + 2 Reduced ferredoxin + 2 H+ (R00021, EC 1.4.7.1). Catalysed by glutamate synthase (ferredoxin): gltS (SYNPCC7002_A2393).
  L-Glutamate <=> Ammonia. L-Glutamate + NADP+ + H2O <=> 2-Oxoglutarate + Ammonia + NADPH + H+ (R00248, EC 1.4.1.4). Catalysed by glutamate dehydrogenase (NADP+): gdhA (SYNPCC7002_A0773).
  CO2 => HCO3-. HCO3- + H+ <=> CO2 + H2O (R10092, EC 4.2.1.1). Catalysed by carbonic anhydrase: icfA (SYNPCC7002_A1997); carbonic anhydrase: ecaA (SYNPCC7002_A1096).
  HCO3- + Cyanate => Carbamate. Cyanate + H+ + HCO3- <=> CO2 + Carbamate (R03546, EC 4.2.1.104). Catalysed by cyanate lyase: cynS (SYNPCC7002_A0643), cynS (SYNPCC7002_A0863).
  Nitrile => Ammonia. Nitrile + 2 H2O <=> Carboxylate + Ammonia (R00540, EC 3.5.5.1). Catalysed by nitrilase: SYNPCC7002_A0664.

[Other genes on the map]
  narK (SYNPCC7002_A1313): nitrate transporter [K02575]
  SYNPCC7002_A0860: putative cyanate ABC transporter, substrate binding protein [K15576]
  SYNPCC7002_G0015: ABC-type nitrate/sulfonate/bicarbonate transport system, periplasmic component [K15576]
  SYNPCC7002_A1171: nitrate transport protein, NrtC like protein [K15576]
  cynB (SYNPCC7002_A0861): sulfonate/nitrate transport system permease protein [K15577]
  SYNPCC7002_G0016: ABC-type nitrate/sulfonate/bicarbonate transport system, permease [K15577]
  SYNPCC7002_G0014: ABC-type nitrate/sulfonate/bicarbonate transport system, ATP-binding protein [K15578; EC 7.3.2.4]
  cynD (SYNPCC7002_A0862): sulfonate/nitrate transport system ATP-binding protein [K15578; EC 7.3.2.4]

The pathway described above: Nitrogen metabolism - Picosynechococcus sp. PCC 7002
KEGG pathway syp00910
Class: Metabolism > Energy metabolism

[Modules complete in this genome]
  Assimilatory nitrate reduction, nitrate => ammonia (M00531)
